A KEGG organism pathway
Organism: Lytechinus variegatus (green sea urchin) (Eukaryotes > Animals > other Deuterostomes > Echinoderms)
The steps and any description are KEGG's general ones. This genome's genes are matched to them by orthology.

Reaction sequence 1
(1) Pantothenate => D-4'-Phosphopantothenate. ATP + Pantothenate <=> ADP + D-4'-Phosphopantothenate (R03018, EC 2.7.1.33). Catalysed by type II pantothenate kinase: 121424789.
(2) D-4'-Phosphopantothenate => (R)-4'-Phosphopantothenoyl-L-cysteine. ATP + D-4'-Phosphopantothenate + L-Cysteine <=> AMP + Diphosphate + (R)-4'-Phosphopantothenoyl-L-cysteine (R04230, EC 6.3.2.51). Catalysed by phosphopantothenate---cysteine ligase (ATP): 121411295.
(3) (R)-4'-Phosphopantothenoyl-L-cysteine => Pantetheine 4'-phosphate. (R)-4'-Phosphopantothenoyl-L-cysteine <=> Pantetheine 4'-phosphate + CO2 (R03269, EC 4.1.1.36). Catalysed by phosphopantothenoylcysteine decarboxylase: ppcdc (121415998).
(4) Pantetheine 4'-phosphate <=> Dephospho-CoA. ATP + Pantetheine 4'-phosphate <=> Diphosphate + Dephospho-CoA (R03035, EC 2.7.7.3). Catalysed by phosphopantetheine adenylyltransferase / dephospho-CoA kinase: 121426709.
(5) Dephospho-CoA => CoA. ATP + Dephospho-CoA <=> ADP + CoA (R00130, EC 2.7.1.24). Catalysed by phosphopantetheine adenylyltransferase / dephospho-CoA kinase: 121426709.

Reaction sequence 2
(1) Uracil <=> 5,6-Dihydrouracil. 5,6-Dihydrouracil + NADP+ <=> Uracil + NADPH + H+ (R00978, EC 1.3.1.2). Catalysed by dihydropyrimidine dehydrogenase (NADP+): dpyd (121423474).
(2) 5,6-Dihydrouracil => 3-Ureidopropionate. 5,6-Dihydrouracil + H2O <=> 3-Ureidopropionate (R02269, EC 3.5.2.2). Catalysed by dihydropyrimidinase: 121417195.
(3) 3-Ureidopropionate => beta-Alanine. 3-Ureidopropionate + H2O <=> beta-Alanine + CO2 + Ammonia (R00905, EC 3.5.1.6). Catalysed by beta-ureidopropionase: upb1 (121408998).
(4) New starting compound: Thymine => (R)-5,6-Dihydrothymine. (R)-5,6-Dihydrothymine + NADP+ <=> Thymine + NADPH + H+ (R01415, EC 1.3.1.2). Catalysed by dihydropyrimidine dehydrogenase (NADP+): dpyd.
(5) (R)-5,6-Dihydrothymine => (R)-3-Ureidoisobutyrate. (R)-5,6-Dihydrothymine + H2O <=> (R)-3-Ureidoisobutyrate (R03055, EC 3.5.2.2). Catalysed by dihydropyrimidinase: 121417195.
(6) (R)-3-Ureidoisobutyrate => (R)-3-Amino-2-methylpropanoate. (R)-3-Ureidoisobutyrate + H2O <=> (R)-3-Amino-2-methylpropanoate + CO2 + Ammonia (R04666, EC 3.5.1.6). Catalysed by beta-ureidopropionase: upb1.

Further reactions
- L-Valine <=> 3-Methyl-2-oxobutanoic acid. L-Valine + 2-Oxoglutarate <=> 3-Methyl-2-oxobutanoic acid + L-Glutamate (R01214, EC 2.6.1.42). Catalysed by branched-chain amino acid aminotransferase: 121422063, 121422143.
- L-Aspartate => beta-Alanine. L-Aspartate <=> beta-Alanine + CO2 (R00489, EC 4.1.1.11). Catalysed by sulfinoalanine decarboxylase / aspartate 1-decarboxylase: 121411646, 121431264.
- 3-Aminopropanal => beta-Alanine. 3-Aminopropanal + NAD+ + H2O <=> beta-Alanine + NADH + H+ (R00904, EC 1.2.1.3). Catalysed by aldehyde dehydrogenase (NAD+): aldh16a1 (121405906), 121417280, 121417406, 121417408, 121417673, 121423422, 121423431.
- Pantetheine 4'-phosphate <=> Dephospho-CoA. Dephospho-CoA + H2O <=> Pantetheine 4'-phosphate + AMP (R03036, EC 3.6.1.9). Catalysed by ectonucleotide pyrophosphatase/phosphodiesterase family member 1/3: 121431079, 121431319.
- CoA + Apo-[acyl-carrier protein] => Acyl-carrier protein + Adenosine 3',5'-bisphosphate. CoA + Apo-[acyl-carrier protein] <=> Adenosine 3',5'-bisphosphate + Acyl-carrier protein (R01625, EC 2.7.8.-). Catalysed by 4'-phosphopantetheinyl transferase: aasdhppt (121414007).
- Pantetheine => Pantetheine 4'-phosphate. ATP + Pantetheine <=> ADP + Pantetheine 4'-phosphate (R02971, EC 2.7.1.33). Catalysed by type II pantothenate kinase: 121424789.
- Pantetheine => Pantothenate. Pantetheine + H2O <=> Pantothenate + Cysteamine (R02973, EC 3.5.1.92). Catalysed by pantetheine hydrolase: 121423133.
- N-((R)-Pantothenoyl)-L-cysteine => (R)-4'-Phosphopantothenoyl-L-cysteine. ATP + N-((R)-Pantothenoyl)-L-cysteine <=> ADP + (R)-4'-Phosphopantothenoyl-L-cysteine (R04391, EC 2.7.1.33). Catalysed by type II pantothenate kinase: 121424789.

Name of this pathway: Pantothenate and CoA biosynthesis - Lytechinus variegatus (green sea urchin)
KEGG pathway lvg00770
Class: Metabolism > Metabolism of cofactors and vitamins

Modules complete in this genome
- Pyrimidine degradation, uracil => beta-alanine, thymine => 3-aminoisobutanoate (M00046)
- Coenzyme A biosynthesis, pantothenate => CoA (M00120)
